Organism: Trametes versicolor FP-101664 SS1. Proteins placed by automatic annotation (unreviewed entries).

Member: glycine hydroxymethyltransferase (EC 2.1.2.1). Genes: TRAVEDRAFT_157272 (R7S6R5)
  (6R)-5,10-methylene-5,6,7,8-tetrahydrofolate + glycine + H2O = (6S)-5,6,7,8-tetrahydrofolate + L-serine [RHEA:15481]

Pathway: tetrahydrofolate interconversion (one-carbon metabolism) in Trametes versicolor FP-101664 SS1.
